Strand-asynchronous mitochondrial DNA replication

Organism: Xenopus tropicalis
Source: Reactome R-XTR-9913635; GO: mitochondrial DNA replication (GO:0006264)

Inferred computationally, by protein orthology, from the curated human pathway; names of forms and residue numbers follow that pathway's proteins.

PMID: 29880722, 16230534, 22965135, 32213598, 30949702, 36381197, 36744436, 30256971, 2982153, 25474639, 27220468, 30605451, 34500456, 22207204, 15167897, 29290614, 23595151, 32283748, 16790426, 35947649, 33230761, 35819194, 30239839, 38594940, 29931097, 26303841, 30102370, 20798345, 21878356, 20129056, 34604445, 8670814, 10677218, 25635099, 18685103, 12437923, 26253742, 9182553, 34423452, 21840902, 23090476

Parent pathway: DNA Replication

Steps in order:

1. TWNK (PEO1) unwinds double-stranded mitochondrial DNA at the replication fork
Inputs: ATP + Mitochondrial H strand replisome with unwound replication fork
Outputs: Pi + ADP + Mitochondrial H strand replisome with unwound replication fork
Location: mitochondrial matrix
Catalyst: Mitochondrial H strand replisome with unwound replication fork, 5'-3' DNA helicase activity (active unit: TWNK hexamer) (EC 5.6.2.3)
Where:
  Mitochondrial H strand replisome with unwound replication fork = complex of POLG:POLG2, H strand RNA primer:Mitochondrial genome with unwound replication fork, TWNK hexamer
  POLG:POLG2 = complex of POLG:Mg2+, 2 POLG2(?-485)
  POLG:Mg2+ = complex of Mg2+, POLG
  H strand RNA primer:Mitochondrial genome with unwound replication fork = complex of Ghost homologue of Mitochondrial genome, Ghost homologue of Heavy strand RNA primer
  TWNK hexamer = complex of 6 TWNK
PMID: 34604445, 18685103, 36528058, 27226550, 15167897, 32213598, 21840902, 22383523, 23393161
Leads to: step 2

2. POLG in the replisome polymerizes the H strand
Inputs: dATP + TTP + dGTP + dCTP + Mitochondrial H strand replisome with unwound replication fork
Outputs: Mitochondrial H strand replisome:H strand RNA primer:nascent H strand DNA + PPi
Location: mitochondrial matrix
Catalyst: Mitochondrial H strand replisome with unwound replication fork, DNA-directed DNA polymerase activity (active unit: POLG) (EC 2.7.7.7)
Where:
  TTP = dTTP(4-)
  Mitochondrial H strand replisome:H strand RNA primer:nascent H strand DNA = complex of POLG:POLG2, Ghost homologue of Mitochondrial genome, TWNK hexamer, H strand RNA primer:nascent H strand DNA
  H strand RNA primer:nascent H strand DNA = complex of Ghost homologue of nascent H strand DNA, Ghost homologue of Heavy strand RNA primer
PMID: 10677218, 18685103, 10608893, 15167897, 16574152, 36744436, 37592734, 19837034
Leads to: step 3

3. SSBP1 binds the displaced parental H strand
Inputs: Mitochondrial H strand replisome:H strand RNA primer:nascent H strand DNA + SSBP1 tetramer
Outputs: SSBP1:Mitochondrial H strand replisome:H strand RNA primer:nascent H strand
Location: mitochondrial matrix
Where:
  SSBP1 tetramer = complex of 4 SSBP1
  SSBP1:Mitochondrial H strand replisome:H strand RNA primer:nascent H strand = complex of POLG:POLG2, Ghost homologue of Mitochondrial genome, TWNK hexamer, SSBP1 tetramer, H strand RNA primer:nascent H strand DNA
PMID: 34604445, 21060847, 33847964, 36744436, 30256971, 21953457, 25474639, 28615444
Leads to: step 4

4. POLRMT and POLG bind the mitochondrial L strand replication origin (OriL)
Inputs: POLG:POLG2 + POLRMT + SSBP1:Mitochondrial H strand replisome:H strand RNA primer:nascent H strand
Outputs: POLRMT:POLG:PEO1:OriL:Mitochondrial H strand replisome:H strand RNA primer:nascent H strand DNA
Location: mitochondrial matrix
Where:
  POLRMT:POLG:PEO1:OriL:Mitochondrial H strand replisome:H strand RNA primer:nascent H strand DNA = complex of 2 POLG:POLG2, Ghost homologue of Mitochondrial genome, TWNK hexamer, SSBP1 tetramer, POLRMT, H strand RNA primer:nascent H strand DNA
PMID: 34423452, 23090476, 20129056
Leads to: step 5

5. POLRMT polymerizes RNA primer for mitochondrial L strand replication
Inputs: CTP + GTP + POLRMT:POLG:PEO1:OriL:Mitochondrial H strand replisome:H strand RNA primer:nascent H strand DNA + UTP + ATP
Outputs: L strand primer:Mitochondrial L strand replisome:Mitochondrial H strand replisome:H strand RNA primer:nascent H strand DNA + PPi + POLRMT
Location: mitochondrial matrix
Catalyst: POLRMT:POLG:PEO1:OriL:Mitochondrial H strand replisome:H strand RNA primer:nascent H strand DNA, DNA-directed RNA polymerase activity (active unit: POLRMT) (EC 2.7.7.6)
Where:
  L strand primer:Mitochondrial L strand replisome:Mitochondrial H strand replisome:H strand RNA primer:nascent H strand DNA = complex of POLG:POLG2, Ghost homologue of Mitochondrial genome, 2 TWNK hexamer, SSBP1 tetramer, POLG, Ghost homologue of Light strand RNA primer, H strand RNA primer:nascent H strand DNA
PMID: 18685103, 34423452, 20129056
Leads to: step 6

6. POLG in the replisome polymerizes the L strand
Inputs: dATP + TTP + L strand primer:Mitochondrial L strand replisome:Mitochondrial H strand replisome:H strand RNA primer:nascent H strand DNA + dGTP + dCTP
Outputs: L strand RNA primer:nascent L strand DNA:Mitochondrial L strand replisome:Mitochondrial H strand replisome:H strand RNA primer:nascent H strand DNA + PPi
Location: mitochondrial matrix
Catalyst: L strand primer:Mitochondrial L strand replisome:Mitochondrial H strand replisome:H strand RNA primer:nascent H strand DNA, DNA-directed DNA polymerase activity (active unit: POLG) (EC 2.7.7.7)
Where:
  L strand RNA primer:nascent L strand DNA:Mitochondrial L strand replisome:Mitochondrial H strand replisome:H strand RNA primer:nascent H strand DNA = complex of 2 POLG:POLG2, Ghost homologue of Mitochondrial genome, 2 TWNK hexamer, L strand RNA primer:nascent L strand DNA, SSBP1 tetramer, H strand RNA primer:nascent H strand DNA
  L strand RNA primer:nascent L strand DNA = complex of Ghost homologue of nascent L strand DNA, Ghost homologue of Light strand RNA primer
PMID: 18685103, 16574152, 34423452

Genes (5): polg, polg2, polrmt, ssbp1, twnk